Transport, extracellular in Desulfocurvus vexinensis DSM 17965
Subsystem of EMBL GEMs Desulfocurvus vexinensis DSM 17965, a genome-scale metabolic model of Desulfocurvus vexinensis DSM 17965. It holds 19 reactions and 12 genes.
The model file names no subsystems; reactions are grouped by the subsystem or pathway that their identifiers have in BiGG, VMH, KEGG or MetaCyc, so a group may be only a fragment of its pathway.

reaction | equation | compartment | EC | gene rule | PMID
Acetaldehyde reversible transport | Acetaldehyde [extracellular space] ⇌ Acetaldehyde [cytosol] | several | - | none (spontaneous) | -
2 oxoglutarate reversible transport via symport | 2-Oxoglutarate [extracellular space] + H+ [extracellular space] ⇌ 2-Oxoglutarate [cytosol] + H+ [cytosol] | several | - | WP_035251692.1 | -
CO2 transporter via diffusion | CO2 [extracellular space] ⇌ CO2 [cytosol] | several | - | none (spontaneous) | -
D lactate transport via proton symport | H+ [extracellular space] + D-Lactate [extracellular space] ⇌ H+ [cytosol] + D-Lactate [cytosol] | several | - | WP_028587609.1 | -
Glycolate transport via proton symport, reversible | Glycolate [extracellular space] + H+ [extracellular space] ⇌ Glycolate [cytosol] + H+ [cytosol] | several | - | WP_028587609.1 | -
H2O transport via diffusion | H2O [extracellular space] ⇌ H2O [cytosol] | several | - | none (spontaneous) | -
H2St | Hydrogen sulfide [extracellular space] ⇌ Hydrogen sulfide [cytosol] | several | - | none (spontaneous) | -
Potassium reversible transport  via proton symport | H+ [extracellular space] + Potassium [extracellular space] → H+ [cytosol] + Potassium [cytosol] | several | - | WP_028586901.1 or WP_028587192.1 or WP_028587194.1 or WP_051445143.1 | -
L lactate reversible transport via proton symport | H+ [extracellular space] + L-Lactate [extracellular space] ⇌ H+ [cytosol] + L-Lactate [cytosol] | several | - | WP_028587609.1 | -
L methionine reversible transport via proton symport | H+ [extracellular space] + L-Methionine [extracellular space] ⇌ H+ [cytosol] + L-Methionine [cytosol] | several | - | - | -
Ammonia reversible transport | Ammonium [extracellular space] ⇌ Ammonium [cytosol] | several | - | WP_028587401.1 or WP_035251703.1 (can also be spontaneous) | -
NO transport (diffusion) | Nitric oxide [extracellular space] ⇌ Nitric oxide [cytosol] | several | - | - | -
O2 transport  diffusion | O2 [extracellular space] ⇌ O2 [cytosol] | several | - | none (spontaneous) | -
Phosphate reversible transport via symport | H+ [extracellular space] + Phosphate [extracellular space] ⇌ H+ [cytosol] + Phosphate [cytosol] | several | - | WP_028587696.1 or WP_028588609.1 | -
SO4t4 2 | 2 Sodium [extracellular space] + Sulfate [extracellular space] → 2 Sodium [cytosol] + Sulfate [cytosol] | several | - | WP_051445445.1 | -
Spermidine transport out via proton antiport | Spermidine [cytosol] + H+ [extracellular space] → H+ [cytosol] + Spermidine [extracellular space] | several | - | - | -
Succinate transport via proton symport | H+ [extracellular space] + Succinate [extracellular space] ⇌ H+ [cytosol] + Succinate [cytosol] | several | - | WP_035251692.1 | -
Uracil transport via facilated diffusion | Uracil [extracellular space] ⇌ Uracil [cytosol] | several | - | WP_028586503.1 | -
Urea transport via facilitate diffusion | Urea [extracellular space] ⇌ Urea [cytosol] | several | - | - | -

Genes: WP_035251692.1, WP_028587609.1, WP_028586901.1, WP_028587192.1, WP_028587194.1, WP_051445143.1, WP_028587401.1, WP_035251703.1, WP_028587696.1, WP_028588609.1, WP_051445445.1, WP_028586503.1